Pentose phosphate pathway in Psychrobacter glaciei
Subsystem of Psychrobacter_glaciei_A18_bc62_testmultiplegenomes (TheMEMOLab/SalmonMicrobialGenomeAtlas_SMGA), a genome-scale metabolic model of Psychrobacter glaciei. It holds 10 reactions and 9 genes.

reaction | equation | compartment | EC | gene rule | PMID
Deoxyribokinase | ATP + 2-deoxy-D-ribose => 2-deoxy-D-ribose 5-phosphate(2-) + ADP + H+ | cytosol | 2.7.1.15 | Psychrobacter_glaciei_A18_bc62__testmultiplegenomes.RAST.CDS.65 | -
Sedoheptulose 1,7-bisphosphate D-glyceraldehyde-3-phosphate-lyase | Sedoheptulose 1,7-bisphosphate <=> Dihydroxyacetone phosphate + D-Erythrose 4-phosphate | cytosol | 4.1.2, 4.1.2.13 | Psychrobacter_glaciei_A18_bc62__testmultiplegenomes.RAST.CDS.1766 or Psychrobacter_glaciei_A18_bc62__testmultiplegenomes.RAST.CDS.2609 | -
Transaldolase | Glyceraldehyde 3-phosphate + Sedoheptulose 7-phosphate <=> D-Erythrose 4-phosphate + D-Fructose 6-phosphate | cytosol | 2.2.1.2 | Psychrobacter_glaciei_A18_bc62__testmultiplegenomes.RAST.CDS.1329 | -
Transketolase | D-Erythrose 4-phosphate + D-xylulose 5-phosphate(2-) <=> D-Fructose 6-phosphate + Glyceraldehyde 3-phosphate | cytosol | 2.2.1.1 | Psychrobacter_glaciei_A18_bc62__testmultiplegenomes.RAST.CDS.464 | -
Transketolase | alpha-D-Ribose 5-phosphate + D-xylulose 5-phosphate(2-) <=> Glyceraldehyde 3-phosphate + Sedoheptulose 7-phosphate | cytosol | 2.2.1.1 | Psychrobacter_glaciei_A18_bc62__testmultiplegenomes.RAST.CDS.464 | -
D-Glucono-1,5-lactone lactonohydrolase | Gluconolactone + H2O <=> D-gluconate + H+ | cytosol | - | Psychrobacter_glaciei_A18_bc62__testmultiplegenomes.RAST.CDS.1218 | -
Ribokinase | ATP + D-ribose => ADP + H+ + alpha-D-Ribose 5-phosphate | cytosol | 2.7.1.15 | Psychrobacter_glaciei_A18_bc62__testmultiplegenomes.RAST.CDS.65 | -
Phosphoribosylpyrophosphate Synthetase | ATP + alpha-D-Ribose 5-phosphate <=> AMP + H+ + 5-Phospho-alpha-D-ribose 1-diphosphate | cytosol | 2.7.6.1 | Psychrobacter_glaciei_A18_bc62__testmultiplegenomes.RAST.CDS.2483 | -
Ribose-5-Phosphate Isomerase | alpha-D-Ribose 5-phosphate <=> D-ribulose 5-phosphate(2-) | cytosol | 5.3.1.6 | Psychrobacter_glaciei_A18_bc62__testmultiplegenomes.RAST.CDS.979 | -
Ribulose 5-Phosphate 3-Epimerase | D-ribulose 5-phosphate(2-) <=> D-xylulose 5-phosphate(2-) | cytosol | 5.1.3.1 | Psychrobacter_glaciei_A18_bc62__testmultiplegenomes.RAST.CDS.289 | -